Plant polysaccharide degradation in Lachnospiraceae nov ERR1022381
Subsystem of AGORA2 Lachnospiraceae nov ERR1022381, a genome-scale metabolic model of Lachnospiraceae nov ERR1022381, version 2.01. It holds 5 reactions and 14 genes.
Reactions are grouped by the subsystem they have in other AGORA2 strains.

1. a-galactosidase (stachyose), EC 3.2.1.22
   H2O + Stachyose ⇌ D-Galactose + Raffinose  (cytoplasm)
   Genes: ERR1022381.contigs.RAST.CDS.3604 or ERR1022381.contigs.RAST.CDS.4962 or ERR1022381.contigs.RAST.CDS.4180 or ERR1022381.contigs.RAST.CDS.912 or ERR1022381.contigs.RAST.CDS.416 or ERR1022381.contigs.RAST.CDS.5109 or ERR1022381.contigs.RAST.CDS.4963 or ERR1022381.contigs.RAST.CDS.735 or ERR1022381.contigs.RAST.CDS.2209

2. Raffinose galactohydrolase, EC 3.2.1.22
   H2O + Raffinose → D-Galactose + Sucrose  (cytoplasm)
   Genes: ERR1022381.contigs.RAST.CDS.912 or ERR1022381.contigs.RAST.CDS.416 or ERR1022381.contigs.RAST.CDS.3604 or ERR1022381.contigs.RAST.CDS.4180 or ERR1022381.contigs.RAST.CDS.4962 or ERR1022381.contigs.RAST.CDS.735 or ERR1022381.contigs.RAST.CDS.2209 or ERR1022381.contigs.RAST.CDS.5109 or ERR1022381.contigs.RAST.CDS.4963

3. sucrose hydrolyzing enzyme, EC 3.2.1.26
   H2O + Sucrose → D-Fructose + D-glucose  (cytoplasm)
   Genes: ERR1022381.contigs.RAST.CDS.913 or ERR1022381.contigs.RAST.CDS.914 or ERR1022381.contigs.RAST.CDS.2300

4. raffinose hydrolyzing enzyme, EC 3.2.1.26
   H2O + Raffinose → D-Fructose + Melibiose  (cytoplasm)
   Genes: ERR1022381.contigs.RAST.CDS.2586 or ERR1022381.contigs.RAST.CDS.1453

5. a-galactosidase (melibiose), EC 3.2.1.22
   H2O + Melibiose → D-Galactose + D-glucose  (cytoplasm)
   Genes: ERR1022381.contigs.RAST.CDS.3604 or ERR1022381.contigs.RAST.CDS.4180 or ERR1022381.contigs.RAST.CDS.4962 or ERR1022381.contigs.RAST.CDS.912 or ERR1022381.contigs.RAST.CDS.416 or ERR1022381.contigs.RAST.CDS.5109 or ERR1022381.contigs.RAST.CDS.4963 or ERR1022381.contigs.RAST.CDS.735 or ERR1022381.contigs.RAST.CDS.2209